MapMan bin: Chromatin organisation > post-translational histone modification > histone acetylation > NuA4 histone acetyltransferase complex
Species: Elaeis guineensis
Database: MapMan bin assignment (PLAZA 5.0)
Identifier: 12.3.1.1
Parent bin: Chromatin organisation > post-translational histone modification > histone acetylation
Child terms with annotated genes: Chromatin organisation > post-translational histone modification > histone acetylation > NuA4 histone acetyltransferase complex > Piccolo module (8); Chromatin organisation > post-translational histone modification > histone acetylation > NuA4 histone acetyltransferase complex > assembly platform (6); Chromatin organisation > post-translational histone modification > histone acetylation > NuA4 histone acetyltransferase complex > TINTIN module (3); Chromatin organisation > post-translational histone modification > histone acetylation > NuA4 histone acetyltransferase complex > helicase component RVB (3); Chromatin organisation > post-translational histone modification > histone acetylation > NuA4 histone acetyltransferase complex > module shared with NuA4/SWR1 complexes (2)

Chromatin organisation > post-translational histone modification > histone acetylation > NuA4 histone acetyltransferase complex > Piccolo module (8):
- p5.00_sc00054_p0076
- p5.00_sc00134_p0068
- p5.00_sc00036_p0182
- p5.00_sc00054_p0077
- p5.00_sc00096_p0081
- p5.00_sc00198_p0018
- p5.00_sc00008_p0277
- p5.00_sc00055_p0061

Chromatin organisation > post-translational histone modification > histone acetylation > NuA4 histone acetyltransferase complex > assembly platform (6):
- p5.00_sc00212_p0006
- p5.00_sc00199_p0017
- p5.00_sc00040_p0047
- p5.00_sc00074_p0086
- p5.00_sc00212_p0005
- p5.00_sc00040_p0046

Chromatin organisation > post-translational histone modification > histone acetylation > NuA4 histone acetyltransferase complex > TINTIN module (3):
p5.00_sc00037_p0094, p5.00_sc00109_p0016, p5.00_sc00118_p0066

Chromatin organisation > post-translational histone modification > histone acetylation > NuA4 histone acetyltransferase complex > helicase component RVB (3):
p5.00_sc00003_p0097 p5.00_sc00106_p0007 p5.00_sc00866_p0003

Chromatin organisation > post-translational histone modification > histone acetylation > NuA4 histone acetyltransferase complex > module shared with NuA4/SWR1 complexes (2):
p5.00_sc00017_p0091, p5.00_sc00169_p0011
